A KEGG organism pathway
Organism: Globicephala melas (long-finned pilot whale) (Eukaryotes > Animals > Mammals > Artiodactyla)
Projected from a reference pathway through KEGG orthologs, so not all of it need apply to this organism.

Reaction sequence 1 (genes listed for only part of it)
(1) Dolichyl phosphate => N-Acetyl-D-glucosaminyldiphosphodolichol. Reaction R05969. No gene is listed for this step.
(2) N-Acetyl-D-glucosaminyldiphosphodolichol => N,N'-Chitobiosyldiphosphodolichol. UDP-N-acetyl-D-glucosamine + N-Acetyl-D-glucosaminyldiphosphodolichol <=> UDP + N,N'-Chitobiosyldiphosphodolichol (R05970, EC 2.4.1.141). Catalysed by beta-1,4-N-acetylglucosaminyltransferase: ALG13 (115841658); beta-1,4-N-acetylglucosaminyltransferase: ALG14 (115859611).
(3) N,N'-Chitobiosyldiphosphodolichol => (GlcNAc)2 (Man)1 (PP-Dol)1. GDP-D-mannose + N,N'-Chitobiosyldiphosphodolichol <=> GDP + G00003 (R05972, EC 2.4.1.142). Catalysed by beta-1,4-mannosyltransferase: ALG1 (115867619).
(4) (GlcNAc)2 (Man)1 (PP-Dol)1 => (GlcNAc)2 (Man)2 (PP-Dol)1. GDP-D-mannose + G00003 <=> GDP + G00004 (R05973, EC 2.4.1.132). Catalysed by alpha-1,3/alpha-1,6-mannosyltransferase: ALG2 (115838689).
(5) (GlcNAc)2 (Man)2 (PP-Dol)1 => (GlcNAc)2 (Man)3 (PP-Dol)1. GDP-D-mannose + G00004 <=> GDP + G00005 (R06238, EC 2.4.1.257). Catalysed by alpha-1,3/alpha-1,6-mannosyltransferase: ALG2.
(6) (GlcNAc)2 (Man)3 (PP-Dol)1 => (GlcNAc)2 (Man)4 (PP-Dol)1. G00005 + GDP-D-mannose <=> G10526 + GDP (R06127, EC 2.4.1.131). Catalysed by alpha-1,2-mannosyltransferase: ALG11 (115866674).
(7) (GlcNAc)2 (Man)4 (PP-Dol)1 => (GlcNAc)2 (Man)5 (PP-Dol)1. G10526 + GDP-D-mannose <=> G00006 + GDP (R06128, EC 2.4.1.131). Catalysed by alpha-1,2-mannosyltransferase: ALG11.
(8) (GlcNAc)2 (Man)5 (PP-Dol)1 => (GlcNAc)2 (Man)6 (PP-Dol)1. Dolichyl phosphate D-mannose + G00006 <=> Dolichyl phosphate + G10595 (R06258, EC 2.4.1.258). Catalysed by alpha-1,3-mannosyltransferase: ALG3 (115856077).
(9) (GlcNAc)2 (Man)6 (PP-Dol)1 => (GlcNAc)2 (Man)7 (PP-Dol)1. Dolichyl phosphate D-mannose + G10595 <=> Dolichyl phosphate + G10596 (R06259, EC 2.4.1.259). Catalysed by alpha-1,2-mannosyltransferase: ALG9 (115842132).
(10) (GlcNAc)2 (Man)7 (PP-Dol)1 => (GlcNAc)2 (Man)8 (PP-Dol)1. Dolichyl phosphate D-mannose + G10596 <=> Dolichyl phosphate + G10597 (R06260, EC 2.4.1.260). Catalysed by alpha-1,6-mannosyltransferase: ALG12 (115852643).
(11) (GlcNAc)2 (Man)8 (PP-Dol)1 => (GlcNAc)2 (Man)9 (PP-Dol)1. Dolichyl phosphate D-mannose + G10597 <=> Dolichyl phosphate + G00007 (R06261, EC 2.4.1.261). Catalysed by alpha-1,2-mannosyltransferase: ALG9.
(12) From the substrate of step 1: Dolichyl phosphate => Dolichyl beta-D-glucosyl phosphate. UDP-glucose + Dolichyl phosphate <=> UDP + Dolichyl beta-D-glucosyl phosphate (R01005, EC 2.4.1.117). Catalysed by dolichyl-phosphate beta-glucosyltransferase: ALG5 (115866701).
(13) Dolichyl beta-D-glucosyl phosphate + (GlcNAc)2 (Man)9 (PP-Dol)1 => (Glc)1 (GlcNAc)2 (Man)9 (PP-Dol)1. Dolichyl D-glucosyl phosphate + G00007 <=> Dolichyl phosphate + G10598 (R06262, EC 2.4.1.267). Catalysed by alpha-1,3-glucosyltransferase: ALG6 (115858213).
(14) (Glc)1 (GlcNAc)2 (Man)9 (PP-Dol)1 => (Glc)2 (GlcNAc)2 (Man)9 (PP-Dol)1. Dolichyl D-glucosyl phosphate + G10598 <=> Dolichyl phosphate + G10599 (R06263, EC 2.4.1.265). Catalysed by alpha-1,3-glucosyltransferase: ALG8 (115841730).
(15) (Glc)2 (GlcNAc)2 (Man)9 (PP-Dol)1 => (Glc)3 (GlcNAc)2 (Man)9 (PP-Dol)1. Dolichyl D-glucosyl phosphate + G10599 <=> Dolichyl phosphate + G00008 (R06264, EC 2.4.1.256). Catalysed by alpha-1,2-glucosyltransferase: ALG10B (115839103).

Reaction sequence 2
(1) (GlcNAc)3 (Man)5 (Asn)1 => (GlcNAc)3 (Man)3 (Asn)1. G00013 + 2 H2O <=> G00014 + 2 alpha-D-Mannose (R05984, EC 3.2.1.114). Catalysed by alpha-mannosidase II: MAN2A1 (115860258), MAN2A2 (115864653).
(2) (GlcNAc)3 (Man)3 (Asn)1 => (GlcNAc)4 (Man)3 (Asn)1. UDP-N-acetyl-D-glucosamine + G00014 <=> UDP + G00015 (R05985, EC 2.4.1.143). Catalysed by alpha-1,6-mannosyl-glycoprotein beta-1,2-N-acetylglucosaminyltransferase: MGAT2 (115852256).
(3) (GlcNAc)4 (Man)3 (Asn)1 => (GlcNAc)5 (Man)3 (Asn)1. UDP-N-acetyl-D-glucosamine + G00015 <=> UDP + G00019 (R05986, EC 2.4.1.144). Catalysed by beta-1,4-mannosyl-glycoprotein beta-1,4-N-acetylglucosaminyltransferase: MGAT3 (115852778).
(4) From the product of step 2: (GlcNAc)4 (Man)3 (Asn)1 => (GlcNAc)5 (Man)3 (Asn)1. UDP-N-acetyl-D-glucosamine + G00015 <=> UDP + G00020 (R05987, EC 2.4.1.145). Catalysed by alpha-1,3-mannosylglycoprotein beta-1,4-N-acetylglucosaminyltransferase A/B: MGAT4A (115843133), MGAT4B (115846191).
(5) (GlcNAc)5 (Man)3 (Asn)1 => (GlcNAc)6 (Man)3 (Asn)1. UDP-N-acetyl-D-glucosamine + G00020 <=> UDP + G00021 (R05991, EC 2.4.1.155). Catalysed by alpha-1,3(6)-mannosylglycoprotein beta-1,6-N-acetyl-glucosaminyltransferase: MGAT5 (115849125); mannosyl alpha-1,6-glycoprotein beta-1,6-N-acetyl-glucosaminyltransferase, isozyme B: MGAT5B (115842733).
(6) (GlcNAc)6 (Man)3 (Asn)1 => (GlcNAc)7 (Man)3 (Asn)1. UDP-N-acetyl-D-glucosamine + G00021 <=> UDP + G00022 (R05992, EC 2.4.1.201). Catalysed by alpha-1,3-mannosylglycoprotein beta-1,4-N-acetylglucosaminyltransferase C: MGAT4C (115853062).
(7) From the product of step 2: (GlcNAc)4 (Man)3 (Asn)1 => Core fucose. GDP-L-fucose + G00015 <=> GDP + Core fucose (R05988, EC 2.4.1.68). Catalysed by glycoprotein 6-alpha-L-fucosyltransferase: FUT8 (115852410).
(8) Core fucose => (Gal)2 (GlcNAc)4 (LFuc)1 (Man)3 (Asn)1. 2 UDP-D-galactose + Core fucose <=> 2 UDP + G00017 (R05989, EC 2.4.1.38). Catalysed by beta-1,4-galactosyltransferase 1: B4GALT1 (115840171); beta-1,4-galactosyltransferase 2: B4GALT2 (115858424); beta-1,4-galactosyltransferase 3: B4GALT3 (115844730).
(9) (Gal)2 (GlcNAc)4 (LFuc)1 (Man)3 (Asn)1 => DS 3. 2 CMP-N-acetylneuraminate + G00017 <=> 2 CMP + DS 3 (R05990, EC 2.4.3.1). Catalysed by beta-galactoside alpha-2,6-sialyltransferase (sialyltransferase 1): ST6GAL1 (115855671).

Reaction sequence 3
(1) (Glc)3 (GlcNAc)2 (Man)9 (Asn)1 => (Glc)2 (GlcNAc)2 (Man)9 (Asn)1. H2O + G00009 <=> beta-D-Glucose + G00171 (R05979, EC 3.2.1.106). Catalysed by mannosyl-oligosaccharide glucosidase: MOGS (115864133).
(2) (Glc)2 (GlcNAc)2 (Man)9 (Asn)1 => (Glc)1 (GlcNAc)2 (Man)9 (Asn)1. H2O + G00171 <=> D-Glucose + G00010 (R05980, EC 3.2.1.207). Catalysed by mannosyl-oligosaccharide alpha-1,3-glucosidase: GANAB (115840635).
(3) (Glc)1 (GlcNAc)2 (Man)9 (Asn)1 => (GlcNAc)2 (Man)9 (Asn)1. H2O + G00010 <=> D-Glucose + G00011 (R05981, EC 3.2.1.207). Catalysed by mannosyl-oligosaccharide alpha-1,3-glucosidase: GANAB.
(4) (GlcNAc)2 (Man)9 (Asn)1 => (GlcNAc)2 (Man)8 (Asn)1. H2O + G00011 <=> D-Mannose + G10694 (R06722, EC 3.2.1.209). Catalysed by endoplasmic reticulum Man9GlcNAc2 1,2-alpha-mannosidase: MAN1B1 (115842877).
(5) (GlcNAc)2 (Man)8 (Asn)1 => (GlcNAc)2 (Man)5 (Asn)1. G10694 + 3 H2O <=> G00012 + 3 D-Mannose (R12479, EC 3.2.1.113). Catalysed by mannosyl-oligosaccharide alpha-1,2-mannosidase: MAN1A1 (115851500), MAN1A2 (115859822), MAN1C1 (115862328).

Further reactions
- (Glc)3 (GlcNAc)2 (Man)9 (PP-Dol)1 + Protein asparagine => Dolichyl diphosphate + (Glc)3 (GlcNAc)2 (Man)9 (Asn)1. Protein asparagine + G00008 <=> Dolichyl diphosphate + G00009 (R05976, EC 2.4.99.18). Catalysed by dolichyl-diphosphooligosaccharide---protein glycosyltransferase subunit 4: OST4 (115854226), 115858909; dolichyl-diphosphooligosaccharide---protein glycosyltransferase: STT3B (115838846), STT3A (115843914); dolichyl-diphosphooligosaccharide---protein glycosyltransferase subunit 1 (ribophorin I): RPN1 (115848484); dolichyl-diphosphooligosaccharide---protein glycosyltransferase subunit 2 (ribophorin II): RPN2 (115839259); dolichyl-diphosphooligosaccharide---protein glycosyltransferase subunit DAD1/OST2: DAD1 (115852094); dolichyl-diphosphooligosaccharide---protein glycosyltransferase subunit DDOST/WBP1: DDOST (115863343); dolichyl-diphosphooligosaccharide---protein glycosyltransferase subunit MAGT1/TUSC3: TUSC3 (115839826), MAGT1 (115848718), 115865882; oligosaccharyltransferase complex subunit OSTC: OSTC (115857231); transmembrane protein 258: TMEM258 (115840663); dolichyl-diphosphooligosaccharide--protein glycosyltransferase subunit KCP2: KRTCAP2 (115844685).
- Dolichol => Dolichyl phosphate. CTP + Dolichol <=> CDP + Dolichyl phosphate (R01018, EC 2.7.1.108). Catalysed by dolichol kinase: DOLK (115854404).
- GDP-mannose + Dolichyl phosphate => Dolichyl phosphate D-mannose. GDP-mannose + Dolichyl phosphate <=> GDP + Dolichyl phosphate D-mannose (R01009, EC 2.4.1.83). Catalysed by dolichol phosphate-mannose biosynthesis regulatory protein: DPM2 (115854438); dolichol-phosphate mannosyltransferase subunit 3: DPM3 (115844554).
- (GlcNAc)2 (Man)5 (Asn)1 => (GlcNAc)3 (Man)5 (Asn)1. UDP-N-acetyl-D-glucosamine + G00012 <=> UDP + G00013 (R05983, EC 2.4.1.101). Catalysed by alpha-1,3-mannosyl-glycoprotein beta-1,2-N-acetylglucosaminyltransferase: MGAT1 (115865468).
- Dolichyl diphosphate => Dolichyl phosphate. Dolichyl diphosphate + H2O <=> Dolichyl phosphate + Orthophosphate (R01004, EC 3.6.1.43). Catalysed by dolichyldiphosphatase: DOLPP1 (115854400).
- Polyprenol => Dolichol. Dolichol + NADP+ <=> Polyprenol + NADPH + H+ (R12299, EC 1.3.1.94). Catalysed by 3-oxo-5-alpha-steroid 4-dehydrogenase 3 / polyprenol reductase: 115864800, SRD5A3 (115865643).
- Polyprenol => ditrans,polycis-Polyprenal. Polyprenol + NAD+ <=> ditrans,polycis-Polyprenal + NADH + H+ (R13402, EC 1.1.1.441). Catalysed by polyprenol dehydrogenase [NAD(P)H]: DHRSX (115842369).
- ditrans,polycis-Polyprenal => Dolichal. Dolichal + NADP+ <=> ditrans,polycis-Polyprenal + NADPH + H+ (R13444, EC 1.3.1.94). Catalysed by 3-oxo-5-alpha-steroid 4-dehydrogenase 3 / polyprenol reductase: 115864800, SRD5A3.
- Dolichal => Dolichol. Dolichol + NADP+ <=> Dolichal + NADPH + H+ (R13403, EC 1.1.1.441). Catalysed by polyprenol dehydrogenase [NAD(P)H]: DHRSX.

Interactions and regulation (reference wiring, genes placed by orthology)
- MAN1B1 is linked to MAN1A1/MAN1A2/MAN1C1 (relation type not given).
- MAN1A1/MAN1A2/MAN1C1 is linked to MGAT1 (relation type not given).

Other genes on the map
- ST6GAL2 (115846380): beta-galactoside alpha-2,6-sialyltransferase (sialyltransferase 2) [K00779; EC 2.4.3.1]

Name of this pathway: N-Glycan biosynthesis - Globicephala melas (long-finned pilot whale)
KEGG pathway gmf00510
Class: Metabolism > Glycan biosynthesis and metabolism

Modules complete in this genome
- N-glycan precursor biosynthesis (M00055)
- N-glycosylation by oligosaccharyltransferase (M00072)
- N-glycan precursor trimming (M00073)
- N-glycan biosynthesis, complex type (M00075)
